Pathway: Growth hormone synthesis, secretion and action - Molossus molossus (Pallas's mastiff bat)
KEGG pathway mmf04935
Organism: Molossus molossus (Pallas's mastiff bat) (Eukaryotes > Animals > Mammals > Chiroptera)
Derived from the reference map by orthology, which does not show that the pathway is active here.
Class: Organismal Systems > Endocrine system

Growth hormone (GH) is a peptide hormone secreted from the anterior pituitary and plays a critical role in cell growth, development, and metabolism throughout the body. GH secretion occurs episodically and is primarily under the control of two hypothalamic neuroendocrine hormones: GH-releasing hormone (GHRH), which stimulates GH secretion, and somatostatin, which inhibits GH secretion. GHRH interacts with a G protein-coupled receptor (GHRHR) in somatotroph cells to activate the cAMP signaling pathway, which leads to increased GH mRNA transcription and release. Once released into the circulation, GH binds to cell-surface GHR in target tissues such as liver, muscle, bone, and adipose tissue. Binding leads to activation of JAK2 that in turn triggers an array of signaling cascade including Raf-MEK-ERK, PI3K-Akt, and STAT5. ERK, Akt, and STAT5 all promote growth via the synthesis and secretion of IGF-1.

Interactions and regulation (reference wiring, genes placed by orthology):
* Key: -> activation, -| inhibition, => induced expression, =| repressed expression, --- binding, -+- dissociation, ..> indirect effect, -/- lost interaction, ... state change.
* GHRH -> GHRHR
* GHRHR -> GNAS/118618304 [GNAS]
* GNAS/118618304 [GNAS] -> ADCY1 group (ADCY1, ADCY2, ADCY3, ADCY4, ADCY5, ADCY6, ADCY7, ADCY8, ADCY9, ADCY10, 118621363 [ADCY10])
* ADCY1 group -> 3',5'-Cyclic AMP
* 3',5'-Cyclic AMP -> PRKACA/PRKACB
* PRKACA/PRKACB -> CREB1 group (CREB1, ATF2, ATF4, CREB3L3, CREB3L2, CREB3L1, CREB3, CREB3L4, CREB5, ATF6B) (phosphorylation)
* PRKACA/PRKACB -> CACNA1S group (CACNA1S, CACNA1C, CACNA1D, CACNA1F) (indirect effect)
* CREB1 group => POU1F1; FOS
* FOS => 118634340 [GH]
* POU1F1 => 118634340 [GH]
* SST -> SSTR1 group (SSTR1, SSTR2, SSTR3, SSTR5, 118618265 [SSTR1])
* SSTR1 group -> GNAI1/GNAI2/GNAI3
* GNAI1/GNAI2/GNAI3 -| ADCY1 group
* GHRL -> GHSR
* GHSR -> GNAQ/GNA11
* GHSR --- MRAP2
* GNAQ/GNA11 -> PLCB1 group (PLCB1, PLCB4, PLCB3, PLCB2)
* PLCB1 group -> Diacylglycerol; D-myo-Inositol 1,4,5-trisphosphate
* Diacylglycerol -> PRKCA/PRKCB/PRKCG
* D-myo-Inositol 1,4,5-trisphosphate -> ITPR1/ITPR2/ITPR3
* Calcium cation -> PRKCA/PRKCB/PRKCG
* PRKCA/PRKCB/PRKCG -> CACNA1S group
* 118634340 [GH] -> GHR
* GHR -> JAK2
* JAK2 -> PLCG1/PLCG2; SHC1 group (SHC1, SHC2, SHC3, SHC4); STAT1 group (STAT1, STAT3, STAT5B, 118633839 [STAT5A]); IRS1/IRS2/IRS4; PTK2
* PLCG1/PLCG2 -> Diacylglycerol; D-myo-Inositol 1,4,5-trisphosphate
* SHC1 group -> GRB2
* GRB2 -> SOS2/SOS1
* SOS2/SOS1 -> HRAS/KRAS/NRAS
* HRAS/KRAS/NRAS -> RAF1
* RAF1 -> MAP2K1/MAP2K2 (phosphorylation)
* MAP2K1/MAP2K2 -> MAPK1/MAPK3 (phosphorylation)
* MAPK1/MAPK3 => IGF1; JUNB; SOCS1 group (SOCS1, SOCS2, SOCS3, 118616246 [SOCS2]); IGFALS; FOS; IGFBP3
* IRS1/IRS2/IRS4 -> PIK3R2 group (PIK3R2, PIK3R1, PIK3CA, PIK3CD, PIK3CB, 118626685 [PIK3R1_2_3])
* PIK3R2 group -> AKT1 group (AKT1, AKT2, AKT3, 118619617 [AKT])
* AKT1 group -| GSK3B
* AKT1 group -> MTOR (indirect effect)
* MTOR => IGF1; JUNB; SOCS1 group; IGFALS; FOS; IGFBP3
* GSK3B =| IGF1; JUNB; SOCS1 group; IGFALS; FOS; IGFBP3
* STAT1 group => IGF1; JUNB; SOCS1 group; IGFALS; FOS; IGFBP3
* PTK2 -> BCAR1; CRK/CRKL
* CRK/CRKL -> MAP3K1
* MAP3K1 -> MAP2K3/MAP2K4/MAP2K6 (phosphorylation)
* MAP2K3/MAP2K4/MAP2K6 -> MAPK9/MAPK8/MAPK10; MAPK13 group (MAPK13, MAPK14, MAPK12, MAPK11) (phosphorylation)
* BCAR1 -> MAP3K1

Genes:
* PIK3CA (118617106): phosphatidylinositol 4,5-bisphosphate 3-kinase catalytic subunit alpha isoform isoform X1 [K00922; EC 2.7.1.153]
* PIK3CD (118626944): phosphatidylinositol 4,5-bisphosphate 3-kinase catalytic subunit delta isoform isoform X1 [K00922; EC 2.7.1.153]
* PIK3CB (118632927): phosphatidylinositol 4,5-bisphosphate 3-kinase catalytic subunit beta isoform isoform X1 [K00922; EC 2.7.1.153]
* PLCG1 (118618299): 1-phosphatidylinositol 4,5-bisphosphate phosphodiesterase gamma-1 isoform X1 [K01116; EC 3.1.4.11]
* PIK3R2 (118616460): phosphatidylinositol 3-kinase regulatory subunit beta [K02649]
* 118626685: phosphatidylinositol 3-kinase regulatory subunit gamma isoform X1 [K02649]
* PIK3R1 (118642883): phosphatidylinositol 3-kinase regulatory subunit alpha isoform X1 [K02649]
* PRKCA (118633872): protein kinase C alpha type isoform X1 [K02677; EC 2.7.11.13]
* HRAS (118643162): GTPase HRas isoform X1 [K02833]
* GSK3B (118617870): glycogen synthase kinase-3 beta isoform X1 [K03083; EC 2.7.11.26]
* SOS2 (118616724): son of sevenless homolog 2 isoform X1 [K03099]
* SOS1 (118630966): son of sevenless homolog 1 isoform X1 [K03099]
* SSTR1 (118616048): somatostatin receptor type 1 [K04217]
* 118618265: somatostatin receptor type 1-like [K04217]
* SSTR2 (118634568): somatostatin receptor type 2 [K04218]
* SSTR3 (118624383): somatostatin receptor 3 [K04219]
* SSTR5 (118642774): somatostatin receptor type 5 [K04221]
* GHSR (118617520): growth hormone secretagogue receptor type 1 [K04284]
* PRKACA (118615793): cAMP-dependent protein kinase catalytic subunit alpha [K04345; EC 2.7.11.11]
* PRKACB (118626166): cAMP-dependent protein kinase catalytic subunit beta isoform X1 [K04345; EC 2.7.11.11]
* GRB2 (118633806): growth factor receptor-bound protein 2 [K04364]
* RAF1 (118633343): RAF proto-oncogene serine/threonine-protein kinase isoform X1 [K04366; EC 2.7.11.1]
* MAP2K1 (118628434): dual specificity mitogen-activated protein kinase kinase 1 [K04368; EC 2.7.12.2]
* MAP2K2 (118615385): dual specificity mitogen-activated protein kinase kinase 2 [K04369; EC 2.7.12.2]
* MAPK1 (118640210): mitogen-activated protein kinase 1 [K04371; EC 2.7.11.24]
* MAPK3 (118642307): mitogen-activated protein kinase 3 isoform X1 [K04371; EC 2.7.11.24]
* ATF4 (118623538): cyclic AMP-dependent transcription factor ATF-4 [K04374]
* FOS (118618599): proto-oncogene c-Fos [K04379]
* MAP3K1 (118642468): mitogen-activated protein kinase kinase kinase 1 [K04416; EC 2.7.11.25]
* MAP2K4 (118633861): dual specificity mitogen-activated protein kinase kinase 4 isoform X1 [K04430; EC 2.7.12.2]
* MAP2K3 (118641294): dual specificity mitogen-activated protein kinase kinase 3 isoform X1 [K04432; EC 2.7.12.2]
* MAP2K6 (118634140): dual specificity mitogen-activated protein kinase kinase 6 isoform X1 [K04433; EC 2.7.12.2]
* CRK (118633933): adapter molecule crk [K04438]
* CRKL (118639914): crk-like protein [K04438]
* MAPK9 (118615122): mitogen-activated protein kinase 9 isoform X1 [K04440; EC 2.7.11.24]
* MAPK8 (118632456): mitogen-activated protein kinase 8 isoform X1 [K04440; EC 2.7.11.24]
* MAPK10 (118642157): mitogen-activated protein kinase 10 isoform X1 [K04440; EC 2.7.11.24]
* MAPK13 (118621004): mitogen-activated protein kinase 13 [K04441; EC 2.7.11.24]
* MAPK14 (118621005): mitogen-activated protein kinase 14 isoform X1 [K04441; EC 2.7.11.24]
* MAPK12 (118641186): mitogen-activated protein kinase 12 [K04441; EC 2.7.11.24]
* MAPK11 (118641187): mitogen-activated protein kinase 11 [K04441; EC 2.7.11.24]
* JAK2 (118629676): tyrosine-protein kinase JAK2 isoform X1 [K04447; EC 2.7.10.2]
* ATF2 (118625175): cyclic AMP-dependent transcription factor ATF-2 isoform X1 [K04450]
* 118619617: LOW QUALITY PROTEIN: RAC-alpha serine/threonine-protein kinase-like [K04456; EC 2.7.11.1]
* AKT1 (118630299): RAC-alpha serine/threonine-protein kinase [K04456; EC 2.7.11.1]
* AKT2 (118638405): RAC-beta serine/threonine-protein kinase isoform X1 [K04456; EC 2.7.11.1]
* AKT3 (118640620): RAC-gamma serine/threonine-protein kinase isoform X1 [K04456; EC 2.7.11.1]
* EP300 (118624243): histone acetyltransferase p300 isoform X1 [K04498; EC 2.3.1.48]
* CREBBP (118641604): CREB-binding protein isoform X1 [K04498; EC 2.3.1.48]
* GHRHR (118620101): growth hormone releasing hormone receptor [K04584]
* GNAI1 (118620140): guanine nucleotide-binding protein G(i) subunit alpha-1 [K04630]
* GNAI2 (118632994): guanine nucleotide-binding protein G(i) subunit alpha-2 [K04630]
* GNAI3 (118637975): guanine nucleotide-binding protein G(i) subunit alpha [K04630]
* GNAS (118618303): guanine nucleotide-binding protein G(s) subunit alpha isoforms XLas isoform X1 [K04632]
* 118618304: neuroendocrine secretory protein 55-like [K04632]
* GNAQ (118629502): guanine nucleotide-binding protein G(q) subunit alpha isoform X1 [K04634]
* GNA11 (118615876): guanine nucleotide-binding protein subunit alpha-11 [K04635]
* STAT3 (118634787): signal transducer and activator of transcription 3 isoform X1 [K04692]
* SOCS1 (118642358): suppressor of cytokine signaling 1 [K04694]
* 118616246: suppressor of cytokine signaling 2-like [K04695]
* SOCS2 (118624669): suppressor of cytokine signaling 2 [K04695]
* SOCS3 (118634253): suppressor of cytokine signaling 3 [K04696]
* CACNA1C (118624255): voltage-dependent L-type calcium channel subunit alpha-1C isoform X1 [K04850]
* CACNA1D (118632910): voltage-dependent L-type calcium channel subunit alpha-1D [K04851]
* CACNA1F (118635608): LOW QUALITY PROTEIN: voltage-dependent L-type calcium channel subunit alpha-1F [K04853]
* CACNA1S (118640543): voltage-dependent L-type calcium channel subunit alpha-1S [K04857]
* ITPR1 (118632878): inositol 1,4,5-trisphosphate receptor type 1 isoform X1 [K04958]
* ITPR2 (118623451): inositol 1,4,5-trisphosphate receptor type 2 isoform X1 [K04959]
* ITPR3 (118621173): inositol 1,4,5-trisphosphate receptor type 3 [K04960]
* GHR (118642611): growth hormone receptor [K05080]
* SST (118617743): somatostatin [K05237]
* GHRL (118633536): appetite-regulating hormone [K05254]
* GHRH (118618450): growth hormone-releasing hormone [K05260]
* 118634340: somatotropin [K05438]
* IGF1 (118624040): insulin-like growth factor I isoform X1 [K05459]
* PTK2 (118631501): focal adhesion kinase 1 isoform X1 [K05725; EC 2.7.10.2]
* BCAR1 (118639462): breast cancer anti-estrogen resistance protein 1 isoform X1 [K05726]
* PLCB1 (118618293): 1-phosphatidylinositol 4,5-bisphosphate phosphodiesterase beta-1 [K05858; EC 3.1.4.11]
* PLCB4 (118618784): 1-phosphatidylinositol 4,5-bisphosphate phosphodiesterase beta-4 [K05858; EC 3.1.4.11]
* PLCB3 (118628278): 1-phosphatidylinositol 4,5-bisphosphate phosphodiesterase beta-3 [K05858; EC 3.1.4.11]
* PLCB2 (118632151): 1-phosphatidylinositol 4,5-bisphosphate phosphodiesterase beta-2 [K05858; EC 3.1.4.11]
* PLCG2 (118639621): 1-phosphatidylinositol 4,5-bisphosphate phosphodiesterase gamma-2 [K05859; EC 3.1.4.11]
* CREB1 (118624959): cyclic AMP-responsive element-binding protein 1 isoform X1 [K05870]
* SHC1 (118637475): SHC-transforming protein 1 isoform X1 [K06279]
* IRS2 (118622304): insulin receptor substrate 2 [K07187]
* MTOR (118627075): serine/threonine-protein kinase mTOR isoform X1 [K07203; EC 2.7.11.1]
* KRAS (118624619): GTPase KRas isoform X1 [K07827]
* NRAS (118637822): GTPase NRas [K07828]
* ADCY1 (118620164): adenylate cyclase type 1 [K08041; EC 4.6.1.1]
* ADCY2 (118642779): adenylate cyclase type 2 [K08042; EC 4.6.1.1]
* ADCY3 (118630645): adenylate cyclase type 3 [K08043; EC 4.6.1.1]
* ADCY4 (118631458): adenylate cyclase type 4 [K08044; EC 4.6.1.1]
* ADCY5 (118617134): adenylate cyclase type 5 isoform X1 [K08045; EC 4.6.1.1]
* ADCY6 (118623920): adenylate cyclase type 6 isoform X1 [K08046; EC 4.6.1.1]
* ADCY7 (118639510): adenylate cyclase type 7 isoform X1 [K08047; EC 4.6.1.1]
* ADCY8 (118631528): adenylate cyclase type 8 isoform X1 [K08048; EC 4.6.1.1]
* ADCY9 (118642221): adenylate cyclase type 9 [K08049; EC 4.6.1.1]
* JUNB (118616288): transcription factor jun-B [K09028]
* CREB5 (118620061): cyclic AMP-responsive element-binding protein 5 isoform X1 [K09047]
* CREB3L3 (118615816): cyclic AMP-responsive element-binding protein 3-like protein 3 isoform X1 [K09048]
* CREB3L2 (118620417): cyclic AMP-responsive element-binding protein 3-like protein 2 [K09048]
* CREB3L1 (118628166): cyclic AMP-responsive element-binding protein 3-like protein 1 [K09048]
* CREB3 (118629628): cyclic AMP-responsive element-binding protein 3 isoform X1 [K09048]
* CREB3L4 (118637511): cyclic AMP-responsive element-binding protein 3-like protein 4 isoform X1 [K09048]
* ATF6B (118621725): cyclic AMP-dependent transcription factor ATF-6 beta [K09049]
* POU1F1 (118617461): pituitary-specific positive transcription factor 1 isoform X1 [K09363]
* IGFBP3 (118620088): insulin-like growth factor-binding protein 3 [K10138]
* STAT1 (118625659): signal transducer and activator of transcription 1-alpha/beta isoform X1 [K11220]
* 118633839: signal transducer and activator of transcription 5A [K11223]
* STAT5B (118634401): signal transducer and activator of transcription 5B isoform X1 [K11224]
* 118621363: LOW QUALITY PROTEIN: adenylate cyclase type 10-like [K11265; EC 4.6.1.1]
* ADCY10 (118637012): adenylate cyclase type 10 [K11265; EC 4.6.1.1]
* IRS1 (118625363): insulin receptor substrate 1 [K16172]
* IGFALS (118642745): insulin-like growth factor-binding protein complex acid labile subunit [K17256]
* IRS4 (118636678): insulin receptor substrate 4 [K17446]
* SHC2 (118615745): SHC-transforming protein 2 [K17447]
* SHC3 (118629877): SHC-transforming protein 3 isoform X1 [K17448]
* SHC4 (118631532): SHC-transforming protein 4 [K17449]
* PRKCB (118641370): protein kinase C beta type isoform X1 [K19662; EC 2.7.11.13]
* PRKCG (118638191): protein kinase C gamma type [K19663; EC 2.7.11.13]
* MRAP2 (118621579): melanocortin-2 receptor accessory protein 2 [K25968]
